Phospholipid metabolism in Paraburkholderia franconis

Class: Lipid metabolism. Proteins placed by automatic annotation (unreviewed entries).

Member: acyl phosphate:glycerol-3-phosphate acyltransferase (EC 2.3.1.275). Genes: plsY (GCT13_04620, A0A7X1TEM2)
  an acyl phosphate + sn-glycerol 3-phosphate = a 1-acyl-sn-glycero-3-phosphate + phosphate [RHEA:34075]
Member: phosphate acyltransferase (EC 2.3.1.274). Genes: plsX (GCT13_09240, A0A7X1N835)
  a fatty acyl-[ACP] + phosphate = an acyl phosphate + holo-[ACP] [RHEA:42292]
